L-arginine degradation via ADI pathway in Streptococcus penaeicida

Class: Amino-acid degradation. Proteins placed by automatic annotation (unreviewed entries).

Sub-pathway: carbamoyl phosphate from L-arginine
Step 1 of 2: arginine deiminase (EC 3.5.3.6). Genes: arcA (AT575_05625, A0A2N8LBY7)
  L-arginine + H2O = L-citrulline + NH4(+) [RHEA:19597]
